Pathway: O-Antigen nucleotide sugar biosynthesis - Neobacillus drentensis
KEGG pathway ndt00541
Organism: Neobacillus drentensis (Prokaryotes > Bacteria > Bacilli > Neobacillus)
The steps and any description are KEGG's general ones. This genome's genes are matched to them by orthology.
Class: Metabolism > Glycan biosynthesis and metabolism

The O-antigen is a repetitive glycan polymer with a repeat unit of two to six sugar residues, and comprises the outermost and immunogenic domain of the lipopolysaccharide (map00540). Most of the sugar residues are derived from nucleotide sugars and the genes for their biosynthesis seem to be well conserved among Gram-negative bacterial species. They include UDP-sugars synthesized from Glc-1P via UDP-Glc or from GlcNAc-1P via UDP-GlcNAc, GDP-sugars synthesized from Fru-6P via GDP-Man, and dTDP-sugars and CDP-sugars synthesized from Glc-1P via dTDP-Glc and CDP-Glc, respectively. CMP-sugars are also synthesized from UDP-GlcNAc. The O-antigen nucleotide sugar biosynthesis genes often form gene clusters with glycosyltransferase genes and other processing genes such as for translocation and polymerization.

## dTDP-L-Rha biosynthesis, Glc-1P => dTDP-L-Rha (module M00793, complete in this genome)
Step 1: D-Glucose 1-phosphate => dTDP-glucose. dTTP + D-Glucose 1-phosphate <=> Diphosphate + dTDP-glucose (R02328, EC 2.7.7.24). Catalysed by glucose-1-phosphate thymidylyltransferase: rfbA (L1999_25990), L1999_26175, rfbA (L1999_27685).
Step 2: dTDP-glucose => dTDP-4-oxo-6-deoxy-D-glucose. dTDP-glucose <=> dTDP-4-oxo-6-deoxy-D-glucose + H2O (R06513, EC 4.2.1.46). Catalysed by dTDP-glucose 4,6-dehydratase: rfbB (L1999_25980), rfbB (L1999_26180), rfbB (L1999_27680).
Step 3: dTDP-4-oxo-6-deoxy-D-glucose <=> dTDP-4-dehydro-beta-L-rhamnose (R06514, EC 5.1.3.13). Catalysed by dTDP-4-dehydrorhamnose 3,5-epimerase: rfbC (L1999_25985).
Step 4: dTDP-4-dehydro-beta-L-rhamnose => dTDP-L-rhamnose. dTDP-L-rhamnose + NADP+ <=> dTDP-4-dehydro-beta-L-rhamnose + NADPH + H+ (R02777, EC 1.1.1.133). Catalysed by dTDP-4-dehydrorhamnose reductase: rfbD (L1999_25975), rfbD (L1999_26185).

## GDP-L-Fuc biosynthesis, GDP-Man => GDP-L-Fuc (module M01016, complete in this genome)
Step 1: GDP-mannose => GDP-4-dehydro-6-deoxy-D-mannose. GDP-mannose <=> GDP-4-dehydro-6-deoxy-D-mannose + H2O (R00888, EC 4.2.1.47). Catalysed by GDPmannose 4,6-dehydratase: gmd (L1999_24695).
Step 2: GDP-4-dehydro-6-deoxy-D-mannose => GDP-L-fucose. GDP-L-fucose + NADP+ <=> GDP-4-dehydro-6-deoxy-D-mannose + NADPH + H+ (R05692, EC 1.1.1.271). Catalysed by GDP-L-fucose synthase: L1999_24700.

## Further reactions
UDP-N-acetyl-alpha-D-glucosamine => UDP-2-acetamido-2,6-dideoxy-beta-L-arabino-hexos-4-ulose. UDP-N-acetyl-alpha-D-glucosamine <=> UDP-2-acetamido-2,6-dideoxy-beta-L-arabino-hexos-4-ulose + H2O (R09697, EC 4.2.1.115). Catalysed by UDP-N-acetylglucosamine 4,6-dehydratase: pseB (L1999_26135).
UDP-N-acetyl-alpha-D-glucosamine => UDP-2-acetamido-4-dehydro-2,6-dideoxyglucose. UDP-N-acetyl-alpha-D-glucosamine <=> UDP-2-acetamido-4-dehydro-2,6-dideoxyglucose + H2O (R10266, EC 4.2.1.135). Catalysed by UDP-N-acetylglucosamine 4,6-dehydratase: L1999_27780.
UDP-glucose => UDP-glucuronate. UDP-glucose + H2O + 2 NAD+ <=> UDP-glucuronate + 2 NADH + 2 H+ (R00286, EC 1.1.1.22). Catalysed by UDPglucose 6-dehydrogenase: L1999_27700, L1999_01540.
D-Mannose 1-phosphate <=> GDP-mannose. GTP + D-Mannose 1-phosphate <=> Diphosphate + GDP-mannose (R00885, EC 2.7.7.13). Catalysed by mannose-1-phosphate guanylyltransferase / mannose-6-phosphate isomerase: L1999_24630.
D-Glucose 1-phosphate <=> UDP-glucose. UTP + D-Glucose 1-phosphate <=> Diphosphate + UDP-glucose (R00289, EC 2.7.7.9). Catalysed by UTP--glucose-1-phosphate uridylyltransferase: galU (L1999_24710), galU (L1999_26260), galU (L1999_27775), L1999_03205.
N-Acetyl-alpha-D-glucosamine 1-phosphate => UDP-N-acetyl-alpha-D-glucosamine. UTP + N-Acetyl-alpha-D-glucosamine 1-phosphate <=> Diphosphate + UDP-N-acetyl-alpha-D-glucosamine (R00416, EC 2.7.7.23). Catalysed by bifunctional UDP-N-acetylglucosamine pyrophosphorylase / glucosamine-1-phosphate N-acetyltransferase: glmU (L1999_00290).

## Other genes on the map
galE (L1999_26270): UDP-glucose 4-epimerase GalE [K01784; EC 5.1.3.2]
galE (L1999_03570): UDP-glucose 4-epimerase GalE [K01784; EC 5.1.3.2]
manA (L1999_24550): mannose-6-phosphate isomerase, class I [K01809; EC 5.3.1.8]
manA (L1999_27245): mannose-6-phosphate isomerase, class I [K01809; EC 5.3.1.8]
manA (L1999_27265): mannose-6-phosphate isomerase, class I [K01809; EC 5.3.1.8]

## Compounds on the reference map, across all species
UDP-glucose; UDP-N-acetyl-alpha-D-glucosamine; UDP-alpha-D-galactose; D-Fructose 6-phosphate; GDP-mannose; D-Glucose 1-phosphate; CMP-N-acetylneuraminate; UDP-glucuronate; UDP-N-acetyl-D-galactosamine; N-Acetylneuraminate; D-Mannose 6-phosphate; GDP-L-fucose; CDP-glucose; UDP-D-galacturonate; D-Mannose 1-phosphate; N-Acetyl-D-mannosamine; dTDP-4-dehydro-beta-L-rhamnose; dTDP-glucose; UDP-N-acetyl-D-mannosamine; CDP-4-dehydro-6-deoxy-D-glucose; GDP-4-dehydro-6-deoxy-D-mannose; CDP-abequose; UDP-L-iduronate; GDP-6-deoxy-D-talose; GDP-6-deoxy-D-mannose; dTDP-6-deoxy-beta-L-talose; dTDP-L-rhamnose; CDP-3,6-dideoxy-D-glucose; CDP-3,6-dideoxy-D-mannose; UDP-alpha-D-galactofuranose; dTDP-4-amino-4,6-dideoxy-D-glucose; CDP-4-dehydro-3,6-dideoxy-D-glucose; dTDP-4-amino-4,6-dideoxy-D-galactose; N-Acetyl-alpha-D-glucosamine 1-phosphate; UDP-N-acetyl-2-amino-2-deoxy-D-glucuronate; UDP-2-acetamido-4-dehydro-2,6-dideoxyglucose; UDP-2-acetamido-4-amino-2,4,6-trideoxy-alpha-D-glucose; dTDP-4-acetamido-4,6-dideoxy-D-glucose; UDP-N-acetyl-D-mannosaminouronate; dTDP-D-fucose; dTDP-4-oxo-6-deoxy-D-glucose; dTDP-3-oxo-6-deoxy-D-glucose; dTDP-3-amino-3,6-dideoxy-D-glucose; UDP-N-acetyl-D-galactosaminuronic acid; CDP-4-dehydro-3,6-dideoxy-D-glucose epimer; CDP-ascarylose; UDP-2,3-diacetamido-2,3-dideoxy-alpha-D-glucuronate; UDP-2,3-diacetamido-2,3-dideoxy-alpha-D-mannuronate; UDP-2-acetamido-2,6-dideoxy-beta-L-arabino-hexos-4-ulose; dTDP-3-amino-3,6-dideoxy-alpha-D-galactopyranose; dTDP-3-dehydro-6-deoxy-alpha-D-galactopyranose; UDP-4-amino-4,6-dideoxy-N-acetyl-beta-L-altrosamine; UDP-2,4-bis(acetamido)-2,4,6-trideoxy-beta-L-altropyranose; 2,4-Bis(acetamido)-2,4,6-trideoxy-beta-L-altropyranose; Pseudaminic acid; CMP-pseudaminic acid; dTDP-3-acetamido-3,6-dideoxy-alpha-D-galactopyranose; UDP-2-acetamido-3-amino-2,3-dideoxy-alpha-D-glucuronate; UDP-2-acetamido-2-deoxy-alpha-D-ribo-hex-3-uluronate; dTDP-4-acetamido-4,6-dideoxy-alpha-D-galactose; GDP-4-dehydro-3,6-dideoxy-alpha-D-mannose; GDP-beta-L-colitose; GDP-4-amino-4,6-dideoxy-alpha-D-mannose; GDP-4-acetamido-4,6-dideoxy-alpha-D-mannose; dTDP-alpha-D-fucofuranose; UDP-2-acetamido-2,6-dideoxy-beta-L-talose; UDP-2-acetamido-2,6-dideoxy-beta-L-lyxo-4-hexulose; UDP-N-acetyl-beta-L-fucosamine; UDP-2-acetamido-2-deoxy-alpha-D-galacturonamide; UDP-2,3-dideoxy-2-acetamido-3-acetamidino-alpha-D-mannuronic acid; UDP-2-acetamido-4-(D-alanylamino)-2,4,6-trideoxy-alpha-D-glucopyranose; UDP-2-acetamido-4-(D-alanylamino)-2,4,6-trideoxy-alpha-D-mannopyranose; 2-Acetamido-4-(D-alanylamino)-2,4,6-trideoxy-D-mannopyranose; 5-N-Acetyl-7-N-(D-alanyl)-legionaminic acid; CMP-5-N-acetyl-7-N-(D-alanyl)-legionaminic acid; UDP-2,4-diacetamido-2,4,6-trideoxy-beta-L-idose; UDP-2,4-diacetamido-2,4,6-trideoxy-beta-L-gulose; 2,4-Diacetamido-2,4,6-trideoxy-beta-L-gulose; 5,7-Diacetamido-3,5,7,9-tetradeoxy-L-glycero-D-galacto-non-2-ulosonic acid; CMP-5,7-diacetamido-3,5,7,9-tetradeoxy-L-glycero-D-galacto-non-2-ulosonic acid; dTDP-3-acetamido-3,6-dideoxy-alpha-D-glucose; UDP-2-acetamido-2,6-dideoxy-beta-L-mannose; UDP-2-acetamido-2,6-dideoxy-beta-L-glucose; UDP-2-acetamido-2,6-dideoxy-alpha-D-galactose; UDP-2-acetamido-2,6-dideoxy-alpha-D-glucose; UDP-2,6-dideoxy-2-acetamidino-beta-L-galactose; UDP-4-amino-4,6-dideoxy-N-acetyl-beta-L-idosamine; GDP-N-formyl-alpha-D-perosamine; UDP-2-acetamido-4-amino-2,4,6-trideoxy-D-galactose; UDP-2-acetamido-2-deoxy-L-altruronic acid

## Modules complete in this genome
dTDP-L-Rha biosynthesis, Glc-1P => dTDP-L-Rha (M00793)
GDP-L-Fuc biosynthesis, GDP-Man => GDP-L-Fuc (M01016)

## Related pathways
Amino sugar and nucleotide sugar metabolism
